MapMan bin: Protein biosynthesis > ribosome biogenesis > ribosome assembly
Species: Manihot esculenta
Database: MapMan bin assignment (MapMan store resource 540)
Identifier: 17.1.4
Parent bin: Protein biosynthesis > ribosome biogenesis
Child terms with annotated genes: Protein biosynthesis > ribosome biogenesis > ribosome assembly > ribosomal protein arginine N-methyltransferase (PRMT3) (1)

Protein biosynthesis > ribosome biogenesis > ribosome assembly > ribosomal protein arginine N-methyltransferase (PRMT3) (1):
- LOC110613819 (probable protein arginine N-methyltransferase 3)
